MapMan bin: Solute transport > carrier-mediated transport > MOP superfamily > lipid-linked oligosaccharide transporter (RFT)
Species: Arabidopsis thaliana
Database: MapMan bin assignment (MapMan store resource 532)
Identifier: 24.2.4.2
Parent bin: Solute transport > carrier-mediated transport > MOP superfamily

Genes assigned to this bin (1):
- AT5G07630 (lipid transporter)
